A KEGG organism pathway
Organism: Columba livia (rock pigeon) (Eukaryotes > Animals > Birds > other Neoaves)
The steps and any description are KEGG's general ones. This genome's genes are matched to them by orthology.

## Interactions and regulation (reference wiring, genes placed by orthology)
- AMFR activates the complex of RPS27A/UBB + MFN1 group (MFN1, MFN2, RHOT1, RHOT2, FKBP8, TOMM70) by ubiquitination.
- SMURF2/SMURF1 activates the complex of RPS27A/UBB + MFN1 group by ubiquitination.
- TRAF2 activates the complex of RPS27A/UBB + MFN1 group by ubiquitination.
- MARCHF5 activates the complex of RPS27A/UBB + MFN1 group by ubiquitination.
- AMBRA1 activates PINK1.
- PINK1 activates BCL2L1 by phosphorylation.
- BCL2L1 inhibits PGAM5.
- PGAM5 inhibits FUNDC1 by dephosphorylation.
- FUNDC1 binds GABARAPL2 group (GABARAPL2, GABARAPL1, MAP1LC3B, MAP1LC3A, MAP1LC3C, 102089893 [MAP1LC]).
- The complex of PINK1 + TOMM40L + TOMM70 + TOMM20 activates SIAH1, ARIH1 and BECN1.
- The complex of PINK1 + TOMM40L + TOMM70 + TOMM20 activates PRKN by phosphorylation.
- ARIH1 activates the complex of RPS27A/UBB + MFN1 group by ubiquitination.
- SIAH1 activates the complex of RPS27A/UBB + MFN1 group by ubiquitination.
- PRKN activates the complex of RPS27A/UBB + MFN1 group by ubiquitination.
- PRKN inhibits MFN2.
- MFN2 binds OPA1.
- MUL1/102094308 [MUL1] activates the complex of RPS27A/UBB + MFN1 group by ubiquitination.
- TBK1 activates SQSTM1, CALCOCO2 and OPTN by phosphorylation.
- CALCOCO2 binds GABARAPL2 group.
- SQSTM1 binds GABARAPL2 group.
- OPTN binds GABARAPL2 group.
- USP8 activates PRKN.
- USP15 inhibits MFN1 group.
- MFN1 group binds TAX1BP1, SQSTM1, CALCOCO2, OPTN and NBR1.
- TAX1BP1 binds GABARAPL2 group.
- NBR1 binds GABARAPL2 group.
- USP30 inhibits MFN1 group.
- CSNK2A2/CSNK2A1/102086938 [CSNK2A] inhibits FUNDC1 by phosphorylation.
- SRC inhibits FUNDC1 by phosphorylation.
- ULK1 activates FUNDC1, BNIP3 and BNIP3L by phosphorylation.
- BNIP3L binds GABARAPL2 group.
- BNIP3 binds GABARAPL2 group.
- EIF2AK3 phosphorylates EIF2S1.
- EIF2S1 activates ATF4.
- ATF4 induces expression of PRKN.
- HRAS group (HRAS, KRAS, NRAS, MRAS, RRAS2) indirectly activates HIF1A.
- HIF1A induces expression of BNIP3 and BNIP3L.
- MAPK9/MAPK10/MAPK8 activates JUN by phosphorylation.
- E2F1 induces expression of BNIP3.
- BCL2L13 binds GABARAPL2 group.
- FKBP8 binds GABARAPL2 group.
- MUL1/102094308 [MUL1] binds GABARAPL2 group.
- SAMM50 binds GABARAPL2 group.
- PHB2 binds GABARAPL2 group.
- NLRX1 binds GABARAPL2 group.
- MTX1/MTX3/MTX2 binds GABARAPL2 group.
- FOXO3 activates CITED2.
- CITED2 represses expression of BNIP3L.
- SP1 induces expression of BNIP3L.
- RABGEF1 activates RAB5A/RAB5B/RAB5C.
- The complex of MON1A + CCZ1 activates RAB7A/RAB7B.
- PRKN indirectly activates MITF and TFEB.
- TBC1D15 activates RAB7A/RAB7B.

## Genes
- AMBRA1 (102094839): LOW QUALITY PROTEIN: activating molecule in BECN1-regulated autophagy protein 1 [K17985]
- PINK1 (102093865): serine/threonine-protein kinase PINK1, mitochondrial [K05688; EC 2.7.11.1]
- TOMM40L (102094604): mitochondrial import receptor subunit TOM40B [K11518]
- TOMM20 (102089570): mitochondrial import receptor subunit TOM20 homolog [K17770]
- TOMM70 (102087648): mitochondrial import receptor subunit TOM70 [K17768]
- PRKN (102084040): E3 ubiquitin-protein ligase parkin isoform X1 [K04556; EC 2.3.2.31]
- MARCHF5 (102093211): E3 ubiquitin-protein ligase MARCH5 [K10660; EC 2.3.2.27]
- TRAF2 (102095289): TNF receptor-associated factor 2 [K03173; EC 2.3.2.27]
- SMURF2 (102084669): E3 ubiquitin-protein ligase SMURF2 [K04678; EC 2.3.2.26]
- SMURF1 (102098052): E3 ubiquitin-protein ligase SMURF1 [K04678; EC 2.3.2.26]
- AMFR (102089865): E3 ubiquitin-protein ligase AMFR [K10636; EC 2.3.2.36]
- MUL1 (102094055): mitochondrial ubiquitin ligase activator of NFKB 1 [K15688; EC 2.3.2.27]
- 102094308: mitochondrial ubiquitin ligase activator of nfkb 1-A [K15688; EC 2.3.2.27]
- SIAH1 (102089742): E3 ubiquitin-protein ligase SIAH1 isoform X1 [K04506; EC 2.3.2.27]
- ARIH1 (102093412): E3 ubiquitin-protein ligase ARIH1 [K11968; EC 2.3.2.31]
- MFN1 (102084662): mitofusin-1 [K21356; EC 3.6.5.-]
- MFN2 (102088591): mitofusin-2 [K06030; EC 3.6.5.-]
- RHOT1 (102095507): mitochondrial Rho GTPase 1 isoform X1 [K07870; EC 3.6.5.-]
- RHOT2 (102097938): mitochondrial Rho GTPase 2 isoform X1 [K07871; EC 3.6.5.-]
- RPS27A (102086437): ubiquitin-40S ribosomal protein S27a [K02977]
- UBB (102096418): polyubiquitin-B [K08770]
- TAX1BP1 (102088589): tax1-binding protein 1 isoform X1 [K21347]
- SQSTM1 (102097516): sequestosome-1 isoform X1 [K14381]
- CALCOCO2 (102091570): calcium-binding and coiled-coil domain-containing protein 2 isoform X1 [K21348]
- OPTN (102085340): optineurin [K19946]
- NBR1 (102087486): next to BRCA1 gene 1 protein isoform X1 [K17987]
- TBK1 (102085310): serine/threonine-protein kinase TBK1 [K05410; EC 2.7.11.10]
- GABARAPL2 (102083846): gamma-aminobutyric acid receptor-associated protein-like 2 [K08341]
- GABARAPL1 (102088161): gamma-aminobutyric acid receptor-associated protein-like 1 [K08341]
- 102089893: microtubule-associated proteins 1A/1B light chain 3C [K10435]
- MAP1LC3B (102092833): microtubule-associated proteins 1A/1B light chain 3B [K10435]
- MAP1LC3A (102095731): microtubule-associated proteins 1A/1B light chain 3A [K10435]
- MAP1LC3C (102097952): microtubule-associated proteins 1A/1B light chain 3C [K10435]
- BECN1 (102096281): beclin-1 [K08334]
- USP8 (102097846): ubiquitin carboxyl-terminal hydrolase 8 isoform X1 [K11839; EC 3.4.19.12]
- USP15 (102091527): ubiquitin carboxyl-terminal hydrolase 15 isoform X1 [K21343; EC 3.4.19.12]
- USP30 (102098451): ubiquitin carboxyl-terminal hydrolase 30 isoform X2 [K11851; EC 3.4.19.12]
- BCL2L1 (102097802): bcl-2-like protein 1 [K04570]
- PGAM5 (102094758): serine/threonine-protein phosphatase PGAM5, mitochondrial isoform X1 [K15637; EC 3.1.3.16]
- 102086938: casein kinase II subunit alpha [K03097; EC 2.7.11.1]
- CSNK2A2 (102090503): casein kinase II subunit alpha' [K03097; EC 2.7.11.1]
- CSNK2A1 (102098577): casein kinase II subunit alpha [K03097; EC 2.7.11.1]
- SRC (102091546): LOW QUALITY PROTEIN: proto-oncogene tyrosine-protein kinase Src [K05704; EC 2.7.10.2]
- ULK1 (102092693): serine/threonine-protein kinase ULK1 isoform X1 [K21357; EC 2.7.11.1]
- FUNDC1 (102086771): FUN14 domain-containing protein 1 [K17986]
- BNIP3 (102097659): BCL2/adenovirus E1B 19 kDa protein-interacting protein 3 [K15464]
- BNIP3L (102094266): BCL2/adenovirus E1B 19 kDa protein-interacting protein 3-like [K15465]
- BCL2L13 (102093839): bcl-2-like protein 13 isoform X1 [K15485]
- FKBP8 (102096551): peptidyl-prolyl cis-trans isomerase FKBP8 [K09574; EC 5.2.1.8]
- SAMM50 (102097707): sorting and assembly machinery component 50 homolog [K07277]
- PHB2 (102085327): prohibitin-2 [K17081]
- NLRX1 (102096354): LOW QUALITY PROTEIN: NLR family member X1 [K12653]
- MTX1 (102095802): metaxin-1 [K17776]
- MTX3 (102097587): metaxin-3 [K17776]
- MTX2 (102098200): metaxin-2 [K17776]
- EIF2AK3 (102089882): eukaryotic translation initiation factor 2-alpha kinase 3 [K08860; EC 2.7.11.1]
- EIF2S1 (102090646): eukaryotic translation initiation factor 2 subunit 1 [K03237]
- ATF4 (102093872): cyclic AMP-dependent transcription factor ATF-4 [K04374]
- MAPK9 (102085027): mitogen-activated protein kinase 9 isoform X1 [K04440; EC 2.7.11.24]
- MAPK10 (102085840): mitogen-activated protein kinase 10 isoform X1 [K04440; EC 2.7.11.24]
- MAPK8 (102087983): mitogen-activated protein kinase 8 isoform X1 [K04440; EC 2.7.11.24]
- JUN (102092209): LOW QUALITY PROTEIN: transcription factor AP-1 [K04448]
- HRAS (102091763): GTPase HRas [K02833]
- KRAS (102096076): GTPase KRas isoform X3 [K07827]
- NRAS (102098728): GTPase NRas [K07828]
- MRAS (102088763): ras-related protein M-Ras [K07831]
- RRAS2 (102098388): ras-related protein R-Ras2 [K07830]
- E2F1 (102096538): LOW QUALITY PROTEIN: transcription factor E2F1 [K17454]
- HIF1A (102090001): hypoxia-inducible factor 1-alpha [K08268]
- SP1 (102091713): LOW QUALITY PROTEIN: transcription factor Sp1 [K04684]
- FOXO3 (102095969): forkhead box protein O3 [K09408]
- CITED2 (102085935): LOW QUALITY PROTEIN: cbp/p300-interacting transactivator 2 [K21361]
- MITF (102089903): microphthalmia-associated transcription factor isoform X1 [K09455]
- TFEB (102089458): LOW QUALITY PROTEIN: transcription factor EB [K15590]
- RABGEF1 (102087084): rab5 GDP/GTP exchange factor isoform X4 [K20131]
- RAB5A (102087403): ras-related protein Rab-5A [K07887]
- RAB5B (102092937): ras-related protein Rab-5B [K07888]
- RAB5C (102090435): ras-related protein Rab-5C [K07889]
- MON1A (102095472): vacuolar fusion protein MON1 homolog [K20195]
- CCZ1 (102095367): vacuolar fusion protein CCZ1 homolog isoform X1 [K27045]
- RAB7A (102085987): ras-related protein Rab-7a [K07897; EC 3.6.5.2]
- RAB7B (102087613): ras-related protein Rab-7b [K07898]
- TBC1D15 (102092505): LOW QUALITY PROTEIN: TBC1 domain family member 15 [K20168]
- ATG9B (102084048): LOW QUALITY PROTEIN: autophagy-related protein 9A-like [K17907]
- ATG9A (102086379): autophagy-related protein 9A [K17907]
- OPA1 (102096011): dynamin-like 120 kDa protein, mitochondrial isoform X1 [K17079; EC 3.6.5.5]
- VCP (102091633): transitional endoplasmic reticulum ATPase [K13525]

The pathway described above: Mitophagy - animal - Columba livia (rock pigeon)
KEGG pathway clv04137
Class: Cellular Processes > Transport and catabolism

Mitochondria act as the energy powerhouse of the cell, and are essential for eukaryotic cells to grow and function normally. However, deleterious byproducts of oxidative phosphorylation process called reactive oxidative species (ROS) lead to mitochondrial dysfunction. If the damage is too excessive to be repaired, such mitochondria are selectively recognized and targeted for degradation by a specific mode of autophagy, termed mitophagy. The loss of the mitochondrial membrane potential can induce mitophagy, involving the kinase PINK1 and the E3 ligase Parkin. PINK1 serves as the sensor for the mitochondrial depolarization and recruits Parkin, followed by ubiquitin-dependent recruitment of mitophagy receptors. There are also several PINK1/Parkin-independent mitophagy pathways, in which a group of LIR-containing receptors are required in response to different stimuli. Mitophagy contributes to the maintenance of a healthy mitochondrial network and the prevention of programmed cell death.
